Organism: Streptomyces radiopugnans. Proteins placed by automatic annotation (unreviewed entries).

Member: galactokinase (EC 2.7.1.6). Genes: galK (SAMN05216481_11073, A0A1H9H2P8)
  alpha-D-galactose + ATP = alpha-D-galactose 1-phosphate + ADP + H(+) [RHEA:13553]
Member: UDP-glucose--hexose-1-phosphate uridylyltransferase (EC 2.7.7.12). Genes: SAMN05216481_11071 (A0A1H9H2M0)
  alpha-D-galactose 1-phosphate + UDP-alpha-D-glucose = alpha-D-glucose 1-phosphate + UDP-alpha-D-galactose [RHEA:13989]
Member: UDP-glucose 4-epimerase (EC 5.1.3.2). Genes: SAMN05216481_102150 (A0A1H9B3B7), SAMN05216481_11072 (A0A1H9H2R9)
  UDP-alpha-D-glucose = UDP-alpha-D-galactose [RHEA:22168]

Pathway: galactose metabolism (carbohydrate metabolism) in Streptomyces radiopugnans.
